Chloroalkane and chloroalkene degradation - Maioricimonas rarisocia
KEGG pathway mri00625
Organism: Maioricimonas rarisocia (Prokaryotes > Bacteria > Planctomycetota > Maioricimonas)
The steps and any description are KEGG's general ones. This genome's genes are matched to them by orthology.
Class: Metabolism > Xenobiotics biodegradation and metabolism

Reactions
- Chloroacetaldehyde => Chloroacetic acid. Chloroacetaldehyde + NAD+ + H2O <=> Chloroacetic acid + NADH + H+ (R05286, EC 1.2.1.3). Catalysed by aldehyde dehydrogenase (NAD+): feaB (Mal4_19910), puuC (Mal4_25180), alkH (Mal4_42780).
- Chloroacetic acid => Glycolate. Chloroacetic acid + H2O <=> Glycolate + Hydrochloric acid (R05287, EC 3.8.1.2). Catalysed by 2-haloacid dehalogenase: Mal4_24250.
- trans-3-Chloro-2-propene-1-ol => trans-3-Chloroallyl aldehyde. trans-3-Chloro-2-propene-1-ol + NAD+ <=> trans-3-Chloroallyl aldehyde + NADH + H+ (R05233, EC 1.1.1.1). Catalysed by alcohol dehydrogenase, propanol-preferring: adh (Mal4_03230).
- trans-3-Chloroallyl aldehyde => trans-3-Chloroacrylic acid. trans-3-Chloroallyl aldehyde + H2O <=> trans-3-Chloroacrylic acid + 2 H+ (R05237, EC 1.2.1.3). Catalysed by aldehyde dehydrogenase (NAD+): feaB, puuC, alkH.
- cis-3-Chloro-2-propene-1-ol => cis-3-Chloroallyl aldehyde. cis-3-Chloro-2-propene-1-ol + NAD+ <=> cis-3-Chloroallyl aldehyde + NADH + H+ (R05234, EC 1.1.1.1). Catalysed by alcohol dehydrogenase, propanol-preferring: adh.
- cis-3-Chloroallyl aldehyde => cis-3-Chloroacrylic acid. cis-3-Chloroallyl aldehyde + H2O <=> cis-3-Chloroacrylic acid + 2 H+ (R05238, EC 1.2.1.3). Catalysed by aldehyde dehydrogenase (NAD+): feaB, puuC, alkH.
